Lipopolysaccharide biosynthesis in Phocaeicola sartorii

Class: Bacterial outer membrane biogenesis. Proteins placed by automatic annotation (unreviewed entries).

Member: 3-deoxy-8-phosphooctulonate synthase (EC 2.5.1.55). Genes: C802_01835 (R9IH68)
  D-arabinose 5-phosphate + phosphoenolpyruvate + H2O = 3-deoxy-alpha-D-manno-2-octulosonate-8-phosphate + phosphate [RHEA:14053]
